Path2Models BMID000000141103: Glycine, serine and threonine metabolism
Organism: Tribolium castaneum
29 reactions and 23 genes.
The model assigns no subsystems; reactions are grouped by the KEGG pathway of their KEGG reaction, so a group may be only a fragment of its pathway. Arrows are two-way because the pipeline did not curate directions.

1. L-serine hydro-lyase (adding homocysteine; L-cystathionine-forming), EC 4.2.1.22
   H2O + L-cystathionine dizwitterion <=> homocysteine zwitterion + L-serine  (intracellular)
   Genes: Cbs
   KEGG R01290

2. Trimethylaminoacetate:L-homosysteine S-methyltransferase, EC 2.1.1.5
   homocysteine zwitterion + betaine <=> N,N-dimethylglycine zwitterion + L-methionine zwitterion  (intracellular)
   Genes: LOC660474 or LOC662176
   KEGG R02821

3. L-Serine:glyoxylate aminotransferase, EC 2.6.1.45
   L-serine + glyoxylate <=> glycine + 3-hydroxypyruvate  (intracellular)
   Genes: LOC657046 or LOC657288
   KEGG R00588

4. L-Allothreonine acetaldehyde-lyase, EC 4.1.2.48, 4.1.2.49, 4.1.2.5
   glycine + acetaldehyde <=> L-allothreonine zwitterion  (intracellular)
   Genes: LOC659017
   KEGG R06171

5. sarcosine:electron-transfer flavoprotein oxidoreductase (demethylating), EC 1.5.8.3
   H2O + Electron-transferring flavoprotein + sarcosine <=> a reduced electron-transfer flavoprotein + glycine + formaldehyde  (intracellular)
   Genes: Sardh
   KEGG R00611

6. sarcosine:oxygen oxidoreductase (demethylating), EC 1.5.3.1
   H2O + sarcosine + dioxygen <=> hydrogen peroxide + glycine + formaldehyde  (intracellular)
   Genes: Sardh
   KEGG R00610

7. 5,10-Methylenetetrahydrofolate:glycine hydroxymethyltransferase, EC 2.1.2.1
   (6R)-5,10-methylenetetrahydrofolate + H2O + glycine <=> L-serine + (6S)-5,6,7,8-tetrahydrofolate  (intracellular)
   Genes: Shmt
   KEGG R00945

8. L-Serine:pyruvate aminotransferase, EC 2.6.1.51
   pyruvate + L-serine <=> L-alanine zwitterion + 3-hydroxypyruvate  (intracellular)
   Genes: LOC657046 or LOC657288
   KEGG R00585

9. D-Glycerate:NAD+ 2-oxidoreductase, EC 1.1.1.26, 1.1.1.29, 1.1.1.79, 1.1.1.81
   H(+) + NADH(2-) + 3-hydroxypyruvate <=> D-glycerate + NAD(+)  (intracellular)
   Genes: LOC662063
   KEGG R01388

10. ATP:(R)-glycerate 3-phosphotransferase, EC 2.7.1.31
   H(+) + 3-phospho-D-glycerate + ADP <=> D-glycerate + ATP  (intracellular)
   Genes: LOC662704
   KEGG R01514

11. D-Glycerate:NADP+ 2-oxidoreductase, EC 1.1.1.79, 1.1.1.81, 1.1.1.92
   H(+) + 3-hydroxypyruvate + NADPH <=> D-glycerate + NADP(+)  (intracellular)
   Genes: LOC662063
   KEGG R01392

12. p-Cumic alcohol:NADP+ oxidoreductase, EC 1.2.1.8
   H2O + betaine aldehyde + NADP(+) <=> 2 H(+) + betaine + NADPH  (intracellular)
   Genes: Aldh7A1
   KEGG R02566

13. p-cumic alcohol:NAD+ oxidoreductase, EC 1.2.1.3, 1.2.1.8
   H2O + betaine aldehyde + NAD(+) <=> 2 H(+) + NADH(2-) + betaine  (intracellular)
   Genes: Aldh7A1
   KEGG R02565

14. 3-Phospho-D-glycerate:NAD+ 2-oxidoreductase, EC 1.1.1.95
   H(+) + NADH(2-) + 3-phospho-hydroxypyruvate <=> 3-phospho-D-glycerate + NAD(+)  (intracellular)
   Genes: LOC663218
   KEGG R01513

15. 2-Phospho-D-glycerate 2,3-phosphomutase, EC 5.4.2.1, 5.4.2.4
   3-phospho-D-glycerate <=> 2-phospho-D-glycerate  (intracellular)
   Genes: LOC657070 or LOC659747
   KEGG R01518

16. O-phospho-L-serine phosphohydrolase, EC 3.1.3.2, 3.1.3.26, 3.1.3.3, 3.1.3.8
   H2O + O-phospho-L-serine <=> L-serine + phosphate  (intracellular)
   Genes: aay
   KEGG R00582

17. L-serine ammonia-lyase, EC 4.2.1.13, 4.3.1.15, 4.3.1.17, 4.3.1.19
   NH4(+) + pyruvate <=> L-serine  (intracellular)
   Genes: Srr
   KEGG R00220

18. L-serine hydro-lyase (adding hydrogen sulfide, L-cysteine-forming), EC 4.2.1.22, 4.4.1.1
   H2O + L-cysteine zwitterion <=> H(+) + L-serine + hydrogen sulfide  (intracellular)
   Genes: Cbs
   KEGG R00891

19. S-aminomethyldihydrolipoylprotein:(6S)-tetrahydrofolate aminomethyltransferase (ammonia-forming), EC 2.1.2.10
   NH4(+) + dihydrolipoylprotein + (6R)-5,10-methylenetetrahydrofolate <=> (6S)-5,6,7,8-tetrahydrofolate + S(8)-aminomethyldihydrolipoylprotein  (intracellular)
   Genes: Shmt
   KEGG R04125

20. glycine:lipoylprotein oxidoreductase (decarboxylating and acceptor-aminomethylating), EC 1.4.4.2
   CO(2) + S(8)-aminomethyldihydrolipoylprotein <=> glycine + lipoylprotein  (intracellular)
   Genes: LOC658613
   KEGG R03425

21. L-threonine acetaldehyde-lyase (glycine-forming), EC 4.1.2.48, 4.1.2.5
   glycine + acetaldehyde <=> L-threonine zwitterion  (intracellular)
   Genes: LOC659017
   KEGG R00751

22. L-threonine ammonia-lyase (2-oxobutanoate-forming), EC 4.3.1.19
   NH4(+) + 2-oxobutanoate <=> L-threonine zwitterion  (intracellular)
   Genes: Srr
   KEGG R00996

23. glycine:oxygen oxidoreductase (deaminating), EC 1.4.3.19, 1.4.3.3
   H2O + glycine + dioxygen <=> NH4(+) + hydrogen peroxide + glyoxylate  (intracellular)
   Genes: Daao2 or LOC657046 or LOC657288 or LOC658321
   KEGG R00366

24. Glycine:2-oxoglutarate aminotransferase, EC 2.6.1.4, 2.6.1.44
   2-oxoglutarate + glycine <=> glyoxylate + L-glutamate  (intracellular)
   Genes: LOC657046 or LOC657288 or LOC658321 or Daao2
   KEGG R00372

25. 3-Phosphoserine:2-oxoglutarate aminotransferase, EC 2.6.1.52
   2-oxoglutarate + O-phospho-L-serine <=> 3-phospho-hydroxypyruvate + L-glutamate  (intracellular)
   Genes: LOC663325
   KEGG R04173

26. Glycine:ferricytochrome-c oxidoreductase (deaminating), EC 1.4.2.1
   H2O + 2 ferricytochrome c + glycine <=> 2 H(+) + NH4(+) + 2 ferrocytochrome c + glyoxylate  (intracellular)
   Genes: LOC657046 or LOC657288 or LOC658321 or Daao2
   KEGG R00364

27. L-cystathionine cysteine-lyase (deaminating; 2-oxobutanoate-forming), EC 4.4.1.1
   H2O + L-cystathionine dizwitterion <=> NH4(+) + 2-oxobutanoate + L-cysteine zwitterion  (intracellular)
   Genes: Cth
   KEGG R01001

28. succinyl-CoA:glycine C-succinyltransferase (decarboxylating), EC 2.3.1.37
   H(+) + glycine + succinyl-CoA(5-) <=> CoA + CO(2) + 5-aminolevulinate  (intracellular)
   Genes: Alas
   KEGG R00830

29. S-Adenosyl-L-methionine:glycine N-methyltransferase, EC 2.1.1.156, 2.1.1.162, 2.1.1.20
   H(+) + S-adenosyl-L-homocysteine + sarcosine <=> S-adenosyl-L-methionine + glycine  (intracellular)
   Genes: Gnmt
   KEGG R00367

Genes: LOC657070, LOC659747, Aldh7A1, LOC662704, LOC657046, LOC657288, LOC663218, Cbs, Cth, LOC659017, LOC663325, Sardh, aay, Shmt, Srr, Daao2, LOC658321, LOC658613, Alas, LOC662063, Gnmt, LOC660474, LOC662176